Photosynthesis > photophosphorylation > photosystem II > assembly
Cucumis sativus L., MapMan bin assignment (PLAZA 5.0)

Identifier: 1.1.1.3
Parent bin: Photosynthesis > photophosphorylation > photosystem II
Child terms with annotated genes: Photosynthesis > photophosphorylation > photosystem II > assembly > assembly factor (LPA1) (1); Photosynthesis > photophosphorylation > photosystem II > assembly > assembly factor (Psb29) (1); Photosynthesis > photophosphorylation > photosystem II > assembly > assembly factor (Psb32) (1); Photosynthesis > photophosphorylation > photosystem II > assembly > stabilizing factor (Psb33) (1); Photosynthesis > photophosphorylation > photosystem II > assembly > assembly factor (PAM68) (2); Photosynthesis > photophosphorylation > photosystem II > assembly > assembly factor (RBD1) (1); Photosynthesis > photophosphorylation > photosystem II > assembly > chaperone-like assembly factor (SCO2/CYO1) (1); Photosynthesis > photophosphorylation > photosystem II > assembly > assembly factor (TerC) (1); Photosynthesis > photophosphorylation > photosystem II > assembly > assembly factor (LTO1) (1); Photosynthesis > photophosphorylation > photosystem II > assembly > psbA-translation activator (HCF173) (1); Photosynthesis > photophosphorylation > photosystem II > assembly > assembly factor (LPA2) (1); Photosynthesis > photophosphorylation > photosystem II > assembly > psbJ/psbN-translation activator (LPE1) (1); Photosynthesis > photophosphorylation > photosystem II > assembly > thioredoxin (TRX-M) (3); Photosynthesis > photophosphorylation > photosystem II > assembly > LHCII-stabilizing factor  (SEP3) (2); Photosynthesis > photophosphorylation > photosystem II > assembly > membrane fusion protein (VIPP) (1); Photosynthesis > photophosphorylation > photosystem II > assembly > thylakoid biogenesis factor (CPSFL1) (1); Photosynthesis > photophosphorylation > photosystem II > assembly > protein-folding catalyst (FKBP20-2) (1); Photosynthesis > photophosphorylation > photosystem II > assembly > assembly factor (LPA3) (1); Photosynthesis > photophosphorylation > photosystem II > assembly > assembly factor (HCF106) (1); Photosynthesis > photophosphorylation > photosystem II > assembly > assembly factor (HCF136) (1); Photosynthesis > photophosphorylation > photosystem II > assembly > assembly factor (HCF243) (1); Photosynthesis > photophosphorylation > photosystem II > assembly > HCF244-OHP assembly factor complex (3); Photosynthesis > photophosphorylation > photosystem II > assembly > regulatory protein (Psb27) (1)

Photosynthesis > photophosphorylation > photosystem II > assembly > assembly factor (LPA1) (1):
CsaV3_4G000660

Photosynthesis > photophosphorylation > photosystem II > assembly > assembly factor (Psb29) (1):
CsaV3_7G004070

Photosynthesis > photophosphorylation > photosystem II > assembly > assembly factor (Psb32) (1):
CsaV3_2G004910

Photosynthesis > photophosphorylation > photosystem II > assembly > stabilizing factor (Psb33) (1):
CsaV3_5G040160

Photosynthesis > photophosphorylation > photosystem II > assembly > assembly factor (PAM68) (2):
CsaV3_2G013300 CsaV3_3G001110

Photosynthesis > photophosphorylation > photosystem II > assembly > assembly factor (RBD1) (1):
CsaV3_2G004360

Photosynthesis > photophosphorylation > photosystem II > assembly > chaperone-like assembly factor (SCO2/CYO1) (1):
CsaV3_3G018570

Photosynthesis > photophosphorylation > photosystem II > assembly > assembly factor (TerC) (1):
CsaV3_4G024440

Photosynthesis > photophosphorylation > photosystem II > assembly > assembly factor (LTO1) (1):
CsaV3_6G047590

Photosynthesis > photophosphorylation > photosystem II > assembly > psbA-translation activator (HCF173) (1):
CsaV3_3G018030

Photosynthesis > photophosphorylation > photosystem II > assembly > assembly factor (LPA2) (1):
- CsaV3_3G016270

Photosynthesis > photophosphorylation > photosystem II > assembly > psbJ/psbN-translation activator (LPE1) (1):
- CsaV3_3G027490

Photosynthesis > photophosphorylation > photosystem II > assembly > thioredoxin (TRX-M) (3):
CsaV3_3G006270, CsaV3_6G031060, CsaV3_7G008540

Photosynthesis > photophosphorylation > photosystem II > assembly > LHCII-stabilizing factor  (SEP3) (2):
- CsaV3_3G002290
- CsaV3_4G004370

Photosynthesis > photophosphorylation > photosystem II > assembly > membrane fusion protein (VIPP) (1):
CsaV3_4G002670

Photosynthesis > photophosphorylation > photosystem II > assembly > thylakoid biogenesis factor (CPSFL1) (1):
CsaV3_1G001340

Photosynthesis > photophosphorylation > photosystem II > assembly > protein-folding catalyst (FKBP20-2) (1):
- CsaV3_3G007570

Photosynthesis > photophosphorylation > photosystem II > assembly > assembly factor (LPA3) (1):
- CsaV3_7G031880

Photosynthesis > photophosphorylation > photosystem II > assembly > assembly factor (HCF106) (1):
- CsaV3_3G017320

Photosynthesis > photophosphorylation > photosystem II > assembly > assembly factor (HCF136) (1):
CsaV3_7G030600

Photosynthesis > photophosphorylation > photosystem II > assembly > assembly factor (HCF243) (1):
- CsaV3_3G019580

Photosynthesis > photophosphorylation > photosystem II > assembly > HCF244-OHP assembly factor complex (3):
- CsaV3_3G034730
- CsaV3_6G005050
- CsaV3_6G012790

Photosynthesis > photophosphorylation > photosystem II > assembly > regulatory protein (Psb27) (1):
CsaV3_7G004300
